Organism: Mytilus coruscus. Proteins placed by automatic annotation (unreviewed entries).

Sub-pathway: (N(omega)-L-arginino)succinate from L-aspartate and L-citrulline
Step 1 of 1: argininosuccinate synthase (EC 6.3.4.5). Genes: MCOR_36090 (A0A6J8D1X5)
  L-citrulline + L-aspartate + ATP = 2-(N(omega)-L-arginino)succinate + AMP + diphosphate + H(+) [RHEA:10932]

Sub-pathway: L-ornithine and urea from L-arginine
Step 1 of 1: arginase (EC 3.5.3.1). Genes: MCOR_6482 (A0A6J8AEW4)
  L-arginine + H2O = urea + L-ornithine [RHEA:20569]

Pathway: urea cycle (nitrogen metabolism) in Mytilus coruscus.
